Organism: Chlamydomonas reinhardtii
Source: MapMan bin assignment (PLAZA 5.0)

S-adenosyl methionine decarboxylase (1):
CHLRE_03g205900v5

Thermospermine synthase (1):
CHLRE_06g251500v5

MapMan bin: Polyamine metabolism > spermidine biosynthesis
Identifier: 8.2
Parent bin: Polyamine metabolism
Child terms with annotated genes: Polyamine metabolism > spermidine biosynthesis > S-adenosyl methionine decarboxylase (1); Polyamine metabolism > spermidine biosynthesis > thermospermine synthase (1)
